Target: RELA
Organism: Homo sapiens
Evidence: text mining, prediction, high-throughput screens or automatic expansion of pathway diagrams; not curated as such by hand
Identifier: Q04206
Protein name: Transcription factor p65

Text-mined or predicted regulation:
ADAM17 (Disintegrin and metalloproteinase domain-containing protein 17) acts on RELA [Sparser; PMID 17317104, 18191107, 19073147, 19393267, 19596989, 19789307, 20363318, 21334436, 21572963, 21593200, 21904602, 22240205, 22768286, 23141142, 23789107, 24036851, 24386331, 25017038, 25350220, 25510503, 28107185, 28790310, 29441018, 30201812, 30526044, 31076196]
TLR4 (Toll-like receptor 4) acts on RELA [REACH, Sparser; PMID 21169414, 24223644, 28374824, 33520106]
AGT (Angiotensinogen) acts on RELA [REACH, Sparser; PMID 17008051, 20492449, 24877606]
ERG (Transcriptional regulator ERG) acts on RELA [REACH, Sparser; PMID 21169414, 23052253, 25749044]
MAPK8 (Mitogen-activated protein kinase 8) acts on RELA [REACH, Sparser; PMID 16720051, 18191107, 21786215]
RHOA (Transforming protein RhoA) acts on RELA [REACH, Sparser; PMID 22081069, 26065007, 28461455]
TNFSF11 (Tumor necrosis factor ligand superfamily member 11) acts on RELA [REACH, Sparser; PMID 19828731, 23266528, 25647268]
CD209 (CD209 antigen) acts on RELA [REACH, Sparser; PMID 20816209, 21165339]
CD28 (T-cell-specific surface glycoprotein CD28) acts on RELA [REACH; PMID 17070014, 22205033]
ERBB2 (Receptor tyrosine-protein kinase erbB-2) acts on RELA [REACH, Sparser; PMID 19946332, 30057418]
F2 (Prothrombin) acts on RELA [REACH; PMID 21670231, 31054328]
ILK (Scaffold protein ILK) acts on RELA [REACH; PMID 25004182, 26569329]
LEP (Leptin) acts on RELA [REACH, Sparser; PMID 18501560, 26593914]
OGG1 (N-glycosylase/DNA lyase) acts on RELA [REACH; PMID 30240634, 30240635]
ADAM10 (Disintegrin and metalloproteinase domain-containing protein 10) acts on RELA [Sparser; PMID 25306394]
AFP (Alpha-fetoprotein) acts on RELA [REACH; PMID 28970114]
AIF1 (Allograft inflammatory factor 1) acts on RELA [REACH; PMID 31439353]
ANXA5 (Annexin A5) acts on RELA [REACH; PMID 29088783]
AREG (Amphiregulin) acts on RELA [REACH; PMID 26503469]
ARRB1 (Beta-arrestin-1) acts on RELA [REACH; PMID 34380537]
BECN1 (Beclin-1) acts on RELA [REACH; PMID 31054328]
BRINP1 (BMP/retinoic acid-inducible neural-specific protein 1) acts on RELA [REACH; PMID 23588592]
CCR5 (C-C chemokine receptor type 5) acts on RELA [REACH; PMID 34514075]
CLEC7A (C-type lectin domain family 7 member A) acts on RELA [REACH; PMID 19521399]
CSF1 (Macrophage colony-stimulating factor 1) acts on RELA [REACH, Sparser; PMID 22216091]
CTBP1 (C-terminal-binding protein 1) acts on RELA [REACH; PMID 32910558]
CXCL12 (Stromal cell-derived factor 1) acts on RELA [Sparser; PMID 33866326]
DDX5 (Probable ATP-dependent RNA helicase DDX5) acts on RELA [REACH; PMID 31626956]
DGKZ (Diacylglycerol kinase zeta) acts on RELA [REACH; PMID 25450975]
DPEP1 (Dipeptidase 1) acts on RELA [REACH, Sparser; PMID 18243161]
DUSP3 (Dual specificity protein phosphatase 3) acts on RELA [REACH; PMID 24901344]
EGFR (Epidermal growth factor receptor) acts on RELA [Sparser; PMID 24216290]
EI24 (Etoposide-induced protein 2.4 homolog) acts on RELA [Sparser; PMID 23839046]
FOXC1 (Forkhead box protein C1) acts on RELA [REACH; PMID 22249250]
GLIS2 (Zinc finger protein GLIS2) acts on RELA [REACH; PMID 27221592]
HGF (Hepatocyte growth factor) acts on RELA [RLIMS-P; PMID 18201972]
HNF4A (Hepatocyte nuclear factor 4-alpha) acts on RELA [REACH; PMID 26870992]
HOXA3 (Homeobox protein Hox-A3) acts on RELA [REACH; PMID 31626638]
HRH1 (Histamine H1 receptor) acts on RELA [Sparser; PMID 20233629]
IFNG (Interferon gamma) acts on RELA [REACH; PMID 27271011]
IL17A (Interleukin-17A) acts on RELA [REACH, Sparser; PMID 23956759]
IL1A (Interleukin-1 alpha) acts on RELA [Sparser; PMID 25306394]
KL (Klotho) acts on RELA [REACH; PMID 33478014]
KLF5 (Krueppel-like factor 5) acts on RELA [REACH; PMID 25197166]
KLRK1 (NKG2-D type II integral membrane protein) acts on RELA [REACH, RLIMS-P; PMID 27221592]
LIAS (Lipoyl synthase, mitochondrial) acts on RELA [REACH; PMID 22203739]
MAVS (Mitochondrial antiviral-signaling protein) acts on RELA [Sparser; PMID 22110409]
MTURN (Maturin) acts on RELA [REACH; PMID 24681962]
MYCBP2 (E3 ubiquitin-protein ligase MYCBP2) acts on RELA [REACH; PMID 19809574]
NFIA (Nuclear factor 1 A-type) acts on RELA [Sparser; PMID 31614149]
NPPA (Natriuretic peptides A) acts on RELA [Sparser; PMID 23853656]
NTM (Neurotrimin) acts on RELA [REACH; PMID 33042863]
NTN1 (Netrin-1) acts on RELA [REACH, Sparser; PMID 28710382]
OLR1 (Oxidized low-density lipoprotein receptor 1) acts on RELA [Sparser; PMID 21670231]
PGF (Placenta growth factor) acts on RELA [REACH; PMID 27154788]
PIK3R3 (Phosphatidylinositol 3-kinase regulatory subunit gamma) acts on RELA [REACH; PMID 26587973]
PRKACB (cAMP-dependent protein kinase catalytic subunit beta) acts on RELA [REACH, Reactome; PMID 28934360]
PRKAR1A (cAMP-dependent protein kinase type I-alpha regulatory subunit) acts on RELA [REACH; PMID 28159925]
PSPHP1 (Putative phosphoserine phosphatase-like protein) acts on RELA [REACH; PMID 34770952]
PTK2 (Focal adhesion kinase 1) acts on RELA [REACH; PMID 20353839]
RPS6 (Small ribosomal subunit protein eS6) acts on RELA [Sparser; PMID 26999213]
RUNX1T1 (Protein CBFA2T1) acts on RELA [Sparser; PMID 20188669]
S100A6 (Protein S100-A6) acts on RELA [REACH; PMID 30013476]
SET (Protein SET) acts on RELA [REACH; PMID 27244888]
SLC16A4 (Probable monocarboxylate transporter 5) acts on RELA [REACH; PMID 34093533]
SPP1 (Osteopontin) acts on RELA [Sparser; PMID 18996613]
SRSF1 (Serine/arginine-rich splicing factor 1) acts on RELA [REACH; PMID 22383703]
TGFB1 (Transforming growth factor beta-1 proprotein) acts on RELA [Sparser; PMID 18191107]
TIRAP (Toll/interleukin-1 receptor domain-containing adapter protein) acts on RELA [REACH; PMID 34305934]
TLR8 (Toll-like receptor 8) acts on RELA [REACH; PMID 17932028]
TLR9 (Toll-like receptor 9) acts on RELA [REACH; PMID 17932028]
TMPRSS2 (Transmembrane protease serine 2) acts on RELA [REACH; PMID 26525204]
TNFRSF1B (Tumor necrosis factor receptor superfamily member 1B) acts on RELA [REACH; PMID 34150874]
TNFSF13B (Tumor necrosis factor ligand superfamily member 13B) acts on RELA [REACH; PMID 28374824]
TRIM21 (E3 ubiquitin-protein ligase TRIM21) acts on RELA [REACH; PMID 34124071]
TRIM72 (Tripartite motif-containing protein 72) acts on RELA [REACH; PMID 33440658]
UNC5A (Netrin receptor UNC5A) acts on RELA [REACH; PMID 28710382]
URI1 (Unconventional prefoldin RPB5 interactor 1) acts on RELA [REACH; PMID 28423737]
USP6 (Ubiquitin carboxyl-terminal hydrolase 6) acts on RELA [Sparser; PMID 22081069]
ZBTB18 (Zinc finger and BTB domain-containing protein 18) acts on RELA [REACH; PMID 24019758]
hCG-2007431 acts on RELA [Sparser; PMID 28317833]
Signalling regulators without a cited paper, each acts on RELA: AQP1 [REACH]; PRKACG [Reactome]
NFKB1 complex induces transcription of RELA [ExTRI; PMID 10913132, 10935546, 11507198, 12372417, 15735738, 19324081, 19706766, 20064247, 20137375, 20186924, 20599797, 20617556, 21734074, 22187158, 22580300, 22581859, 23626833, 7636984, 8450395, 9129150, 9440809]
NFKB1+NFKB2 complex induces transcription of RELA [ExTRI; PMID 10913132, 10935546, 11507198, 12372417, 15735738, 19324081, 19706766, 20064247, 20137375, 20186924, 20599797, 20617556, 21734074, 22187158, 22580300, 22581859, 23626833, 7636984, 8450395, 9129150, 9440809]
NFKB1+REL complex induces transcription of RELA [ExTRI; PMID 10913132, 10935546, 11507198, 12372417, 15735738, 19324081, 19706766, 20064247, 20137375, 20186924, 20599797, 20617556, 21734074, 22187158, 22580300, 22581859, 23626833, 7636984, 8450395, 9129150, 9440809]
NFKB1+RELB complex induces transcription of RELA [ExTRI; PMID 10913132, 10935546, 11507198, 12372417, 15735738, 19324081, 19706766, 20064247, 20137375, 20186924, 20599797, 20617556, 21734074, 22187158, 22580300, 22581859, 23626833, 7636984, 8450395, 9129150, 9440809]
NFKB2 complex induces transcription of RELA [ExTRI; PMID 10913132, 10935546, 11507198, 12372417, 15735738, 19324081, 19706766, 20064247, 20137375, 20186924, 20599797, 20617556, 21734074, 22187158, 22580300, 22581859, 23626833, 7636984, 8450395, 9129150, 9440809]
NFKB2+REL complex induces transcription of RELA [ExTRI; PMID 10913132, 10935546, 11507198, 12372417, 15735738, 19324081, 19706766, 20064247, 20137375, 20186924, 20599797, 20617556, 21734074, 22187158, 22580300, 22581859, 23626833, 7636984, 8450395, 9129150, 9440809]
NFKB2+RELA complex induces transcription of RELA [ExTRI; PMID 10913132, 10935546, 11507198, 12372417, 15735738, 19324081, 19706766, 20064247, 20137375, 20186924, 20599797, 20617556, 21734074, 22187158, 22580300, 22581859, 23626833, 7636984, 8450395, 9129150, 9440809]
NFKB2+RELB complex induces transcription of RELA [ExTRI; PMID 10913132, 10935546, 11507198, 12372417, 15735738, 19324081, 19706766, 20064247, 20137375, 20186924, 20599797, 20617556, 21734074, 22187158, 22580300, 22581859, 23626833, 7636984, 8450395, 9129150, 9440809]
REL complex induces transcription of RELA [ExTRI; PMID 10913132, 10935546, 11507198, 12372417, 15735738, 19324081, 19706766, 20064247, 20137375, 20186924, 20599797, 20617556, 21734074, 22187158, 22580300, 22581859, 23626833, 7636984, 8450395, 9129150, 9440809]
RELA complex induces transcription of RELA [ExTRI; PMID 10913132, 10935546, 11507198, 12372417, 15735738, 19324081, 19706766, 20064247, 20137375, 20186924, 20599797, 20617556, 21734074, 22187158, 22580300, 22581859, 23626833, 7636984, 8450395, 9129150, 9440809]
RELA+RELB complex induces transcription of RELA [ExTRI; PMID 10913132, 10935546, 11507198, 12372417, 15735738, 19324081, 19706766, 20064247, 20137375, 20186924, 20599797, 20617556, 21734074, 22187158, 22580300, 22581859, 23626833, 7636984, 8450395, 9129150, 9440809]
RELB complex induces transcription of RELA [ExTRI; PMID 10913132, 10935546, 11507198, 12372417, 15735738, 19324081, 19706766, 20064247, 20137375, 20186924, 20599797, 20617556, 21734074, 22187158, 22580300, 22581859, 23626833, 7636984, 8450395, 9129150, 9440809]
REL+RELA complex induces transcription of RELA [ExTRI; PMID 10913132, 10935546, 11507198, 12372417, 15735738, 19324081, 19706766, 20064247, 20137375, 20186924, 20599797, 20617556, 21734074, 22187158, 22580300, 22581859, 23626833, 7636984, 8450395, 9129150, 9440809]
REL+RELB complex induces transcription of RELA [ExTRI; PMID 10913132, 10935546, 11507198, 12372417, 15735738, 19324081, 19706766, 20064247, 20137375, 20186924, 20599797, 20617556, 21734074, 22187158, 22580300, 22581859, 23626833, 7636984, 8450395, 9129150, 9440809]
RELA (Transcription factor p65) induces transcription of RELA [ExTRI; PMID 10718920, 10935546, 11964305, 20137375, 20547752, 20617556, 20813833, 21537341, 21734074, 22627140, 23166597, 9129150]
NFKB1 (Nuclear factor NF-kappa-B p105 subunit) induces transcription of RELA [ARACNe-GTEx, ExTRI, KEGG, DoRothEA confidence D; PMID 11360202, 20427719, 23362108, 7636984, 8450395, 9888295]
NR3C1 (Glucocorticoid receptor) represses transcription of RELA [GEREDB; PMID 12734399, 9261164, 9442377]
CEBPB (CCAAT/enhancer-binding protein beta) induces transcription of RELA [GEREDB; PMID 16850160]
FOS (Protein c-Fos) induces transcription of RELA [ExTRI; PMID 16818736]
GFI1 (Zinc finger protein Gfi-1) induces transcription of RELA [ExTRI; PMID 20547752]
KAT7 (Histone acetyltransferase KAT7) induces transcription of RELA [ExTRI; PMID 11395507]
KMT2A (Histone-lysine N-methyltransferase 2A) induces transcription of RELA [ExTRI; PMID 24054986]
MBD2 (Methyl-CpG-binding domain protein 2) induces transcription of RELA [ExTRI; PMID 19208907]
NCOR1 (Nuclear receptor corepressor 1) induces transcription of RELA [ExTRI; PMID 11884528]
NR3C2 (Mineralocorticoid receptor) induces transcription of RELA [ExTRI; PMID 10718920]
REL (Proto-oncogene c-Rel) induces transcription of RELA [ExTRI; PMID 22580300]
STAT1 (Signal transducer and activator of transcription 1-alpha/beta) induces transcription of RELA [ExTRI, PAZAR, DoRothEA confidence D; PMID 24523406]
STAT3 (Signal transducer and activator of transcription 3) induces transcription of RELA [ExTRI; PMID 20813833]
TWIST1 (Twist-related protein 1) represses transcription of RELA [GEREDB; PMID 12553906]
TWIST2 (Twist-related protein 2) represses transcription of RELA [GEREDB; PMID 12553906]
ZBTB7A (Zinc finger and BTB domain-containing protein 7A) induces transcription of RELA [ExTRI; PMID 23054188]
Transcription factors without a cited paper, each regulates transcription of RELA: E2F4, ETS1, FOXP1, HNF4A, TFAP2C [PAZAR, DoRothEA confidence D]; NFKB2, PPARD [ARACNe-GTEx, RegNetwork, TRED, DoRothEA confidence D]; ZBTB2 [IntAct, DoRothEA confidence D]
Phosphorylation at Ser180 by AREG [REACH; PMID 26503469]
Phosphorylation at Thr254 by ADAM17 [Sparser; PMID 20363318, 21904602, 29441018]; TNF [REACH, Sparser; PMID 26999213, 29441018]
Phosphorylation at Ser276 by TNF [REACH, RLIMS-P, Sparser; PMID 15833743, 18258304, 19596989, 19789307, 20691659, 21334436, 24957606, 26179215, 26339717, 28317833]; RAF1 [REACH, Sparser; PMID 19521399, 20672047, 21165339, 27554335, 30761125, 31708924]; ADAM17 [Sparser; PMID 17317104, 19596989, 19789307, 21334436, 23141142]; CHUK [NCI-PID, REACH; PMID 16135789, 16691505, 16888388]; IL1B [REACH, Sparser; PMID 17255956, 19197368, 28317833]; MAPK8 [REACH, Sparser; PMID 16720051, 18191107, 21786215]; MAPK1 [NCI-PID; PMID 16691505, 16888388]; CREBBP [REACH; PMID 20816209, 34168400]; MAPK3 [NCI-PID; PMID 16691505, 16888388]; NFKBIA [REACH, RLIMS-P; PMID 23118497, 28367075]; MAP3K8 [REACH; PMID 15833743, 32961746]; LEP [REACH, Sparser; PMID 18501560, 26593914]; OGG1 [REACH; PMID 30240634, 30240635]; CD209 [REACH, Sparser; PMID 20816209, 21165339]; IKBKB [REACH; PMID 16135789]; EP300 [REACH; PMID 20816209]; TLR4 [REACH; PMID 28374824]; RELA [REACH; PMID 19596989]; NFKB1 [REACH; PMID 19596989]; KLF5 [REACH; PMID 25197166]; CSF1 [REACH, Sparser; PMID 22216091]; DGKZ [REACH; PMID 25450975]; TNFSF11 [Sparser; PMID 19828731]; TRAF2 [REACH; PMID 21228323]; PRKD3 [RLIMS-P; PMID 22797919]; PRKACB [REACH, Reactome; PMID 28934360]; GLIS2 [REACH; PMID 27221592]; ZBTB18 [REACH; PMID 24019758]; ATM [REACH; PMID 25520509]; TNFSF13B [REACH; PMID 28374824]; CLEC7A [REACH; PMID 19521399]; LIAS [REACH; PMID 22203739]; NPPA [Sparser; PMID 23853656]; BTRC [NCI-PID]; PRKACG [Reactome]
Phosphorylation at Thr308 by IKBKE [REACH; PMID 26025205]
Phosphorylation at Ser311 by TNF [RLIMS-P, Sparser; PMID 12881425, 25118327, 26999213]; RELA [REACH; PMID 27583247]; ADAM17 [Sparser; PMID 21904602]; DDX5 [REACH; PMID 31626956]
Phosphorylation at Ser316 by IL1B [Sparser; PMID 26999213]
Phosphorylation at Thr435 by ADAM17 [Sparser; PMID 22240205, 28790310]
Phosphorylation at Ser468 by TNF [REACH, Sparser; PMID 19429264, 19734226, 20507904, 26030407, 28317833, 34082140]; ADAM17 [Sparser; PMID 23141142, 30526044]; DGKZ [REACH; PMID 25450975]; IL1B [REACH, Sparser; PMID 28317833]; ESR1 [REACH; PMID 34082140]; HGF [RLIMS-P; PMID 18201972]; MAVS [Sparser; PMID 22110409]
Phosphorylation at Thr505 by TNF [REACH; PMID 26179215]; EI24 [Sparser; PMID 23839046]
Phosphorylation at Ser529 by TNF [REACH, Sparser; PMID 10209157, 10722927, 10924851, 10938077, 24141032, 24166907, 28373828, 30992075]; ADAM17 [Sparser; PMID 22240205, 24036851, 30201812]; IL1B [Sparser; PMID 22240205, 24166907]; DPEP1 [REACH, Sparser; PMID 18243161]
Phosphorylation at Ser535 by CAMK4 [REACH; PMID 12767944]
Phosphorylation at Ser536 by TNF [REACH, Sparser; PMID 12368228, 15192014, 15841081, 17184772, 18191107, 19073147, 19351843, 20195534, 20716363, 21572963, 21593200, 21904602, 22384180, 23029496, 24345501, 25118327, 25239871, 26310932, 26569329, 26999213, 27271011, 27329558, 28089769, 28187781, 28317833, 28423685, 28710382, 29088783, 29207489, 29708974, 30177620, 33478014, 33576459, 34082140]; ADAM17 [Sparser; PMID 18191107, 19073147, 19393267, 21572963, 21593200, 21904602, 22240205, 22768286, 23141142, 23789107, 24386331, 25017038, 25350220, 25510503, 28107185, 31076196]; IL1B [REACH, Sparser; PMID 19197368, 22240205, 23666959, 24009751, 25306394, 25606026, 26870992, 28317833]; RPS6KA1 [REACH, Sparser; PMID 23293603, 23862017, 26999213, 33147210, 34861246]; RELA [REACH, Sparser; PMID 20204068, 21546906, 23056468, 24625976]; CDK6 [REACH, RLIMS-P, Sparser; PMID 23300567, 25510503, 29101163, 33375283]; AGT [REACH, Sparser; PMID 17008051, 20492449, 24877606]; TLR4 [REACH, Sparser; PMID 21169414, 24223644, 33520106]; ERG [REACH, Sparser; PMID 21169414, 23052253, 25749044]; TGM2 [REACH; PMID 22130737, 28840829, 29072680]; RHOA [REACH, Sparser; PMID 22081069, 26065007, 28461455]; MAPK1 [NCI-PID; PMID 16691505, 16888388]; GSK3B [REACH, Sparser; PMID 16148458, 21660967]; MAPK3 [NCI-PID; PMID 16691505, 16888388]; ILK [REACH; PMID 25004182, 26569329]; CD28 [REACH; PMID 17070014, 22205033]; F2 [REACH; PMID 21670231, 31054328]; ERBB2 [REACH, Sparser; PMID 19946332, 30057418]; MAP3K14 [REACH; PMID 23343355, 26065007]; BTK [REACH, Sparser; PMID 22253930, 22449071]; NFKBIA [REACH, RLIMS-P; PMID 23118497, 25821841]; TNFSF11 [REACH, Sparser; PMID 23266528, 25647268]; CCL5 [REACH, Sparser; PMID 19073147, 34514075]; RPS6KA5 [REACH; PMID 23862017]; MTDH [REACH; PMID 24063540]; PRKAR1A [REACH; PMID 28159925]; BRINP1 [REACH; PMID 23588592]; SRSF1 [REACH; PMID 22383703]; S100A6 [REACH; PMID 30013476]; TLR9 [REACH; PMID 17932028]; TLR8 [REACH; PMID 17932028]; AREG [REACH; PMID 26503469]; DUSP3 [REACH; PMID 24901344]; SET [REACH; PMID 27244888]; PIK3R3 [REACH; PMID 26587973]; PTK2 [REACH; PMID 20353839]; STAT3 [REACH; PMID 29434604]; JAK2 [REACH; PMID 23300960]; PGF [REACH; PMID 27154788]; IL17A [REACH, Sparser; PMID 23956759]; NFKB1 [REACH; PMID 24243820]; KLF5 [REACH; PMID 25197166]; HNF4A [REACH; PMID 26870992]; SYK [REACH; PMID 24454822]; UNC5A [REACH; PMID 28710382]; NTN1 [REACH, Sparser; PMID 28710382]; CXCR4 [REACH; PMID 19308676]; MTURN [REACH; PMID 24681962]; KLRK1 [REACH, RLIMS-P; PMID 27221592]; CSF1 [REACH; PMID 22216091]; MAP3K8 [REACH; PMID 18439422]; DGKZ [REACH; PMID 25450975]; AFP [REACH; PMID 28970114]; DPEP1 [REACH, Sparser; PMID 18243161]; TMPRSS2 [REACH; PMID 26525204]; BECN1 [REACH; PMID 31054328]; AIF1 [REACH; PMID 31439353]; CCR5 [REACH; PMID 34514075]; TRIM72 [REACH; PMID 33440658]; KL [REACH; PMID 33478014]; MAP3K7 [REACH; PMID 33576459]; TNFRSF1B [REACH; PMID 34150874]; NTM [REACH; PMID 33042863]; HOXA3 [REACH; PMID 31626638]; CTBP1 [REACH; PMID 32910558]; SLC16A4 [REACH; PMID 34093533]; TIRAP [REACH; PMID 34305934]; ARRB1 [REACH; PMID 34380537]; TRIM21 [REACH; PMID 34124071]; IFNG [REACH; PMID 27271011]; ANXA5 [REACH; PMID 29088783]; MYCBP2 [REACH; PMID 19809574]; GSK3A [REACH; PMID 29434603]; URI1 [REACH; PMID 28423737]; TRAF2 [REACH; PMID 21228323]; PRKD3 [RLIMS-P; PMID 22797919]; RUNX1T1 [Sparser; PMID 20188669]; TP53 [Sparser; PMID 18477470]; OLR1 [Sparser; PMID 21670231]; EGFR [Sparser; PMID 24216290]; PRKCD [Sparser; PMID 28266558]; IL1A [Sparser; PMID 25306394]; ADAM10 [Sparser; PMID 25306394]; SPP1 [Sparser; PMID 18996613]; TGFB1 [Sparser; PMID 18191107]; NFIA [Sparser; PMID 31614149]; CXCL12 [Sparser; PMID 33866326]; BRCA1 [Sparser; PMID 29695914]; RPS6 [Sparser; PMID 26999213]; USP6 [Sparser; PMID 22081069]; HRH1 [Sparser; PMID 20233629]; PSPHP1 [REACH; PMID 34770952]; BTRC [NCI-PID]; AQP1 [REACH]
Phosphorylation at Ser547 by ATM [REACH, RLIMS-P, Sparser; PMID 22715377, 24957606, 25681669]; TNF [REACH; PMID 24957606]; FOXC1 [REACH; PMID 22249250]